Aminoacyl-tRNA biosynthesis - Fusobacterium watanabei
KEGG pathway fwt00970
Organism: Fusobacterium watanabei (Prokaryotes > Bacteria > Fusobacteriota > Fusobacterium)
Projected from a reference pathway through KEGG orthologs, so not all of it need apply to this organism.
Only part of this genome's gene assignments is listed here.
Class: Genetic Information Processing > Translation

## Reactions
* L-Tyrosine => L-Tyrosyl-tRNA(Tyr). ATP + L-Tyrosine + tRNA(Tyr) <=> AMP + Diphosphate + L-Tyrosyl-tRNA(Tyr) (R02918, EC 6.1.1.1). Catalysed by tyrosyl-tRNA synthetase: tyrS (CCUG74246_02620).
* L-Arginine => L-Arginyl-tRNA(Arg). ATP + L-Arginine + tRNA(Arg) <=> AMP + Diphosphate + L-Arginyl-tRNA(Arg) (R03646, EC 6.1.1.19). Catalysed by arginyl-tRNA synthetase: argS (CCUG74246_08830).
* L-Asparagine => L-Asparaginyl-tRNA(Asn). ATP + L-Asparagine + tRNA(Asn) <=> AMP + Diphosphate + L-Asparaginyl-tRNA(Asn) (R03648, EC 6.1.1.22). Catalysed by asparaginyl-tRNA synthetase: asnS (CCUG74246_02560).
* L-Asparaginyl-tRNA(Asn) => L-Aspartyl-tRNA(Asn). L-Asparaginyl-tRNA(Asn) + L-Glutamate + Orthophosphate + ADP <=> L-Aspartyl-tRNA(Asn) + L-Glutamine + ATP + H2O (R04212, EC 6.3.5.6). Catalysed by aspartyl-tRNA(Asn)/glutamyl-tRNA(Gln) amidotransferase subunit B: gatB (CCUG74246_06765); aspartyl-tRNA(Asn)/glutamyl-tRNA(Gln) amidotransferase subunit C: gatC (CCUG74246_06775).
* L-Cysteine => L-Cysteinyl-tRNA(Cys). ATP + L-Cysteine + tRNA(Cys) <=> AMP + Diphosphate + L-Cysteinyl-tRNA(Cys) (R03650, EC 6.1.1.16). Catalysed by cysteinyl-tRNA synthetase: cysS (CCUG74246_03355).
* Glutaminyl-tRNA => L-Glutamyl-tRNA(Gln). Glutaminyl-tRNA + L-Glutamate + Orthophosphate + ADP <=> L-Glutamyl-tRNA(Gln) + L-Glutamine + ATP + H2O (R03905, EC 6.3.5.7). Catalysed by aspartyl-tRNA(Asn)/glutamyl-tRNA(Gln) amidotransferase subunit B: gatB; aspartyl-tRNA(Asn)/glutamyl-tRNA(Gln) amidotransferase subunit C: gatC.
* Glycine => Glycyl-tRNA(Gly). ATP + Glycine + tRNA(Gly) <=> AMP + Diphosphate + Glycyl-tRNA(Gly) (R03654, EC 6.1.1.14). Catalysed by glycyl-tRNA synthetase alpha chain: glyQ (CCUG74246_02685); glycyl-tRNA synthetase beta chain: glyS (CCUG74246_02690).
* L-Histidine => L-Histidyl-tRNA(His). ATP + L-Histidine + tRNA(His) <=> AMP + Diphosphate + L-Histidyl-tRNA(His) (R03655, EC 6.1.1.21). Catalysed by histidyl-tRNA synthetase: hisS (CCUG74246_05685).
* L-Isoleucine => L-Isoleucyl-tRNA(Ile). ATP + L-Isoleucine + tRNA(Ile) <=> AMP + Diphosphate + L-Isoleucyl-tRNA(Ile) (R03656, EC 6.1.1.5). Catalysed by isoleucyl-tRNA synthetase: ileS (CCUG74246_02675).
* L-Leucine => L-Leucyl-tRNA. ATP + L-Leucine + tRNA(Leu) <=> AMP + Diphosphate + L-Leucyl-tRNA (R03657, EC 6.1.1.4). Catalysed by leucyl-tRNA synthetase: leuS (CCUG74246_03670).
* L-Lysine => L-Lysyl-tRNA. ATP + L-Lysine + tRNA(Lys) <=> AMP + Diphosphate + L-Lysyl-tRNA (R03658, EC 6.1.1.6). Catalysed by lysyl-tRNA synthetase, class II: lysS (CCUG74246_09010).
* L-Methionyl-tRNA + 10-Formyltetrahydrofolate <=> Tetrahydrofolate + N-Formylmethionyl-tRNA (R03940, EC 2.1.2.9). Catalysed by methionyl-tRNA formyltransferase: fmt (CCUG74246_03785).
* L-Phenylalanine => L-Phenylalanyl-tRNA(Phe). ATP + L-Phenylalanine + tRNA(Phe) <=> AMP + Diphosphate + L-Phenylalanyl-tRNA(Phe) (R03660, EC 6.1.1.20). Catalysed by phenylalanyl-tRNA synthetase alpha chain: pheS (CCUG74246_02385); phenylalanyl-tRNA synthetase beta chain: pheT (CCUG74246_02380).
* L-Proline => L-Prolyl-tRNA(Pro). ATP + L-Proline + tRNA(Pro) <=> AMP + Diphosphate + L-Prolyl-tRNA(Pro) (R03661, EC 6.1.1.15). Catalysed by prolyl-tRNA synthetase: proS (CCUG74246_01370).
* L-Serine => L-Seryl-tRNA(Ser). ATP + L-Serine + tRNA(Ser) <=> AMP + Diphosphate + L-Seryl-tRNA(Ser) (R03662, EC 6.1.1.11). Catalysed by seryl-tRNA synthetase: serS (CCUG74246_02780).
* L-Threonine => L-Threonyl-tRNA(Thr). ATP + L-Threonine + tRNA(Thr) <=> AMP + Diphosphate + L-Threonyl-tRNA(Thr) (R03663, EC 6.1.1.3). Catalysed by threonyl-tRNA synthetase: thrS (CCUG74246_06050).
* L-Tryptophan => L-Tryptophanyl-tRNA(Trp). ATP + L-Tryptophan + tRNA(Trp) <=> AMP + Diphosphate + L-Tryptophanyl-tRNA(Trp) (R03664, EC 6.1.1.2). Catalysed by tryptophanyl-tRNA synthetase: trpS (CCUG74246_09250).
* L-Valine => L-Valyl-tRNA(Val). ATP + L-Valine + tRNA(Val) <=> AMP + Diphosphate + L-Valyl-tRNA(Val) (R03665, EC 6.1.1.9). Catalysed by valyl-tRNA synthetase: valS (CCUG74246_01955).
* L-Aspartate => L-Aspartyl-tRNA(Asp). tRNA(Asp) + L-Aspartate + ATP <=> L-Aspartyl-tRNA(Asp) + Diphosphate + AMP (R05577, EC 6.1.1.12). Catalysed by aspartyl-tRNA synthetase: aspS (CCUG74246_05680).
* L-Glutamate => L-Glutamyl-tRNA(Glu). tRNA(Glu) + L-Glutamate + ATP <=> L-Glutamyl-tRNA(Glu) + Diphosphate + AMP (R05578, EC 6.1.1.17). Catalysed by glutamyl-tRNA synthetase: gltX (CCUG74246_09255).
* L-Serine => L-Seryl-tRNA(Sec). ATP + L-Serine + tRNA(Sec) <=> AMP + Diphosphate + L-Seryl-tRNA(Sec) (R08218, EC 6.1.1.11). Catalysed by seryl-tRNA synthetase: serS.

## Other genes on the map
* trnN (CCUG74246_09125): tRNA-Asn [K14220]
* trnH (CCUG74246_01730): tRNA His [K14226]
* trnW (CCUG74246_02100): tRNA Trp [K14235]
* trnY (CCUG74246_02820): tRNA Tyr [K14236]
